Pathway: Nitrotoluene degradation - Kushneria phosphatilytica
KEGG pathway kuy00633
Organism: Kushneria phosphatilytica (Prokaryotes > Bacteria > other Gammaproteobacteria > Kushneria)
Genes are placed on KEGG's reference pathway by orthology. The organism may not use every step.
Class: Metabolism > Xenobiotics biodegradation and metabolism

Reactions:
- Trinitrotoluene => 4-Hydroxylamino-2,6-dinitrotoluene. Trinitrotoluene + 2 NADPH + 2 H+ <=> 4-Hydroxylamino-2,6-dinitrotoluene + 2 NADP+ + H2O (R08014, EC 1.-.-.-). Catalysed by N-ethylmaleimide reductase: FY550_00270, FY550_14820.
- Trinitrotoluene => 4-Hydroxylamino-2,6-dinitrotoluene. Trinitrotoluene + 2 NADH + 2 H+ <=> 4-Hydroxylamino-2,6-dinitrotoluene + 2 NAD+ + H2O (R08017, EC 1.-.-.-). Catalysed by N-ethylmaleimide reductase: FY550_00270, FY550_14820.
- Trinitrotoluene => 2-Hydroxylamino-4,6-dinitrotoluene. Trinitrotoluene + 2 NADH + 2 H+ <=> 2-Hydroxylamino-4,6-dinitrotoluene + 2 NAD+ + H2O (R08042, EC 1.-.-.-). Catalysed by N-ethylmaleimide reductase: FY550_00270, FY550_14820.
